CRISPR-Cas system in Ammonifex degensii KC4

Genome GCF_000024605.1 (Clostridia); 18 of 46 orthologous groups present.

- Cas3, CRISPR-Cas type I system-associated endonuclease/helicase Cas3 (COG1203): ADEG_RS04940 (WP_015738987.1, 821 aa), ADEG_RS08980 (WP_015739743.1, 970 aa)
- Cmr4, CRISPR-Cas system type III CMR-effector complex subunit Cmr4, RAMP superfamily Cas7 group (COG1336): ADEG_RS04100 (WP_015738826.1, 367 aa), ADEG_RS04645 (WP_015738928.1, 354 aa)
- Csm3, CRISPR-Cas system type III CSM-effector complex subunit Csm3, RAMP superfamily Cas7 group (COG1337): ADEG_RS04655 (WP_015738930.1, 291 aa), ADEG_RS04975 (WP_015738993.1, 237 aa), ADEG_RS04990 (WP_015738996.1, 274 aa), ADEG_RS04995 (WP_211204604.1, 314 aa), ADEG_RS05005 (WP_015738999.1, 331 aa)
- Cas2, CRISPR/Cas system-associated endoribonuclease Cas2 (COG1343): ADEG_RS03420 (WP_015738694.1, 87 aa), ADEG_RS08925 (WP_015739732.1, 99 aa)
- Cas10, CRISPR/Cas system-associated protein Cas10, large subunit of type III CRISPR-Cas systems, contains HD superfamily nuclease domain (COG1353): ADEG_RS04970 (WP_015738992.1, 710 aa)
- Cmr1, CRISPR-Cas system type III CMR-effector complex subunit Cmr1, RAMP superfamily Cas7 group (COG1367): ADEG_RS04630 (WP_015738925.1, 344 aa), ADEG_RS11245 (WP_015738823.1, 423 aa)
- Cas4, CRISPR/Cas system-associated exonuclease Cas4, RecB family (COG1468): ADEG_RS04945 (WP_015738988.1, 177 aa), ADEG_RS08920 (WP_015739731.1, 189 aa)
- Cas1, CRISPR-Cas system-associated integrase Cas1 (COG1518): ADEG_RS03415 (WP_015738693.1, 331 aa), ADEG_RS08930 (WP_015739733.1, 336 aa)
- Cas6, CRISPR/Cas system endoribonuclease Cas6, RAMP superfamily (COG1583): ADEG_RS04920 (WP_245527971.1, 247 aa)
- Cmr6, CRISPR/Cas system CMR subunit Cmr6, Cas7 group, RAMP superfamily (COG1604): ADEG_RS04090 (WP_169302541.1, 313 aa), ADEG_RS04635 (WP_015738926.1, 363 aa)
- Cas5, CRISPR/Cas system-associated protein Cas5, RAMP superfamily (COG1688): ADEG_RS04935 (WP_015738986.1, 266 aa)
- Csa3, CRISPR-associated protein Csa3, CARF domain (COG3415): ADEG_RS00965 (WP_015738244.1, 384 aa), ADEG_RS02320 (WP_015738489.1, 387 aa), ADEG_RS02435 (WP_015738511.1, 383 aa), ADEG_RS04810 (WP_245527950.1, 362 aa), ADEG_RS05995 (WP_015739176.1, 410 aa), ADEG_RS06260 (WP_015739226.1, 382 aa), ADEG_RS07345 (WP_015739430.1, 394 aa), ADEG_RS09125 (WP_015739770.1, 433 aa), ADEG_RS09760 (WP_015739890.1, 386 aa), ADEG_RS09865 (WP_015739910.1, 394 aa), ADEG_RS09895 (WP_015739914.1, 405 aa), ADEG_RS11635 (WP_015738429.1, 400 aa), ADEG_RS11685 (WP_015739035.1, 426 aa), ADEG_RS11745 (WP_015739410.1, 412 aa), ADEG_RS12330 (WP_015738180.1, 389 aa)
- Cas7, CRISPR-Cas system type I effector complex subunit Cas7,  RAMP superfamily (COG3649): ADEG_RS04930 (WP_015738985.1, 334 aa)
- Cas4, CRISPR/Cas system-associated exonuclease Cas4, RecB family (COG4343): ADEG_RS08915 (WP_015739730.1, 307 aa)
- Cas6a, CRISPR/Cas system endoribonuclease Cas6, RAMP superfamily (COG5551): ADEG_RS08990 (WP_015739745.1, 332 aa)
- Cas8b1, CRISPR-Cas system type I-B effector complex large subunit Cas8b1 (COG5938): ADEG_RS04925 (WP_015738984.1, 664 aa)
- Csc2gr7, CRISPR-Cas system type I-D effector complex subunit Csc2, RAMP superfamily Cas7 group (COG5948): ADEG_RS08960 (WP_015739739.1, 315 aa)
- Csx10gr5, CRISPR-Cas system type II-D effector complex subunit Csx10, RAMP superfamily Cas5 group (COG5950): ADEG_RS04980 (WP_015738994.1, 408 aa)
Not found in this genome: Csm5 (COG1332), Csm2 (COG1421), Csx1 (COG1517), Csm4 (COG1567), Cmr3 (COG1769), Cas7 (COG1857), Cas3 (COG2254), Cmr5 (COG3337), Cas9 (COG3513), Csm6 (COG4006), Cas10d (COG5930), Cas12a (COG5931), Cas3f (COG5932), Cas5f (COG5933), Cas6e (COG5934), Cas6f (COG5935), Cas7f (COG5936), Cas8a4 (COG5937), Cas8b2 (COG5939), Cas8b3 (COG5940), Cas8c (COG5941), Cas8e (COG5942), Cas8f (COG5943), Cas8g1 (COG5944), Csb1gr7 (COG5945), Csb5gr5 (COG5946), Csc1gr5 (COG5947), Cse2gr11 (COG5949)
